Pathway: Homologous recombination - Actinobacillus genomosp. 1
KEGG pathway agp03440
Organism: Actinobacillus genomosp. 1 (Prokaryotes > Bacteria > other Gammaproteobacteria > Actinobacillus)
The steps and any description are KEGG's general ones. This genome's genes are matched to them by orthology.
Class: Genetic Information Processing > Replication and repair

Genes
recJ (NYR63_02545): single-stranded-DNA-specific exonuclease RecJ [K07462; EC 3.1.-.-]
NYR63_04125: single-stranded DNA-binding protein [K03111]
recF (NYR63_00015): DNA replication/repair protein RecF [K03629]
recO (NYR63_02815): DNA repair protein RecO [K03584]
recR (NYR63_00400): recombination mediator RecR [K06187]
recA (NYR63_05955): recombinase RecA [K03553]
polA (NYR63_02635): DNA polymerase I [K02335; EC 2.7.7.7]
ruvA (NYR63_01560): Holliday junction branch migration protein RuvA [K03550]
ruvB (NYR63_01565): Holliday junction branch migration DNA helicase RuvB [K03551; EC 5.6.2.4]
ruvC (NYR63_06005): crossover junction endodeoxyribonuclease RuvC [K01159; EC 3.1.21.10]
recG (NYR63_10100): ATP-dependent DNA helicase RecG [K03655; EC 5.6.2.4]
recB (NYR63_02025): exodeoxyribonuclease V subunit beta [K03582; EC 3.1.11.5]
recC (NYR63_10530): exodeoxyribonuclease V subunit gamma [K03583; EC 3.1.11.5]
recD (NYR63_01385): exodeoxyribonuclease V subunit alpha [K03581; EC 3.1.11.5]
dnaE (NYR63_05745): DNA polymerase III subunit alpha [K02337; EC 2.7.7.7]
dnaN (NYR63_00010): DNA polymerase III subunit beta [K02338; EC 2.7.7.7]
holA (NYR63_04745): DNA polymerase III subunit delta [K02340; EC 2.7.7.7]
NYR63_09945: DNA polymerase III subunit delta' [K02341; EC 2.7.7.7]
dnaQ (NYR63_06780): DNA polymerase III subunit epsilon [K02342; EC 2.7.7.7]
NYR63_07770: DNA polymerase III subunit chi [K02339; EC 2.7.7.7]
NYR63_11045: DNA polymerase III subunit psi [K02344; EC 2.7.7.7]
priA (NYR63_01210): primosomal protein N' [K04066; EC 5.6.2.4]
priB (NYR63_06095): primosomal replication protein N [K02686]
NYR63_03340: primosomal replication protein [K04067]
